Calvin cycle

Organism: Nicotiana attenuata
Source: Plant Reactome R-NAT-1119519; GO: reductive pentose-phosphate cycle (GO:0019253)

Inferred computationally, by protein orthology, from the curated rice pathway; names of forms and residue numbers follow that pathway's proteins.

Parent pathway: Carbohydrate metabolism

Steps (the source gives no order; links and order are inferred where one step's product is used by another):

Step 1. Sedoheptulose-bisphosphatase
Equation: H2O + D-sedoheptulose-1,7-bisphosphate -> Pi + D-sedoheptulose-7-phosphate
Takes place in: plastid stroma
Catalyst: Homologues of Fructose-1,6-bisphosphatase (LOC_Os04g16680), sedoheptulose-bisphosphatase activity (EC 3.1.3.37)
Where:
  D-sedoheptulose-1,7-bisphosphate = sedoheptulose 1,7-bisphosphate(4-)
  D-sedoheptulose-7-phosphate = sedoheptulose 7-phosphate(2-)
  Homologues of Fructose-1,6-bisphosphatase (LOC_Os04g16680) = any of S17P_0, S17P_1
Next: step 2

Step 2. Transketolase
Equation: D-glyceraldehyde-3-phosphate + D-sedoheptulose-7-phosphate -> D-ribose-5-phosphate + D-xylulose-5-phosphate
Takes place in: plastid stroma
Catalyst: Homologues of transketolase (LOC_OS06G04270.1), transketolase activity (EC 2.2.1.1)
Where:
  D-glyceraldehyde-3-phosphate = glyceraldehyde 3-phosphate
  D-ribose-5-phosphate = aldehydo-D-ribose 5-phosphate
  Homologues of transketolase (LOC_OS06G04270.1) = any of TKTC_0, TKTC_1
Next: step 12, step 3

Step 3. Ribose 5-phosphate epimerase
Equation: D-ribose-5-phosphate -> D-ribulose-5-phosphate
Takes place in: plastid stroma
Catalyst: Ribose-5-phosphate isomerase, ribose-5-phosphate isomerase activity (EC 5.3.1.6)
Where:
  Ribose-5-phosphate isomerase = any of RPI4, RPI3, Homologues of ribose-5-phosphate isomerase A (LOC_OS04G24140.1)
  Homologues of ribose-5-phosphate isomerase A (LOC_OS04G24140.1) = any of RPI2_1, LOC109228789, LOC109215754
Next: step 4

Step 4. Phosphoribulokinase
Equation: D-ribulose-5-phosphate + ATP -> D-ribulose-1,5-bisphosphate + ADP
Takes place in: plastid stroma
Catalyst: Homologues of phosphoribulokinase/Uridine kinase family protein (LOC_OS02G47020.1), phosphoribulokinase activity (EC 2.7.1.19)
Where:
  D-ribulose-1,5-bisphosphate = D-ribose 1,5-bisphosphate
  Homologues of phosphoribulokinase/Uridine kinase family protein (LOC_OS02G47020.1) = any of KPPR, LOC109232920
Next: step 5

Step 5. Ribulose-bisphosphate carboxylase
Equation: D-ribulose-1,5-bisphosphate + CO2 + H2O -> 3PG + H+
Takes place in: plastid stroma
Catalyst: Homologues of ribulose bisphosphate carboxylase small chain (LOC_OS12G17600.1), ribulose-bisphosphate carboxylase activity (EC 4.1.1.39)
Where:
  3PG = 3-phosphonato-D-glycerate(3-)
  Homologues of ribulose bisphosphate carboxylase small chain (LOC_OS12G17600.1) = any of RBS2_0, RBS2_2, rbcS, RBS2_1, RBS2_3
Next: step 6

Step 6. 1,3-bisphospho-D-glycerate + ADP <=> 3-phosphoglycerate + ATP
Equation: 3PG + ATP -> ADP + 1,3-Bisphospho-D-glycerate
Takes place in: plastid stroma
Catalyst: phosphoglycerate kinase, phosphoglycerate kinase activity (EC 2.7.2.3)
Where:
  1,3-Bisphospho-D-glycerate = 3-phosphonato-D-glyceroyl phosphate(4-)
  phosphoglycerate kinase = any of PGKH_1, Homologues of phosphoglycerate kinase (LOC_OS02G07260.1)
  Homologues of phosphoglycerate kinase (LOC_OS02G07260.1) = any of LOC109236975, A4A49_36775, A4A49_23758, PGKY_3, PGKY_6, LOC109219218
Follows, from another pathway: D-glyceraldehyde 3-phosphate + NAD+ + orthophosphate <=> 1,3-bisphospho-D-glycerate + NADH + H+ [cytosol] (in Cytosolic glycolysis)
Next: step 7

Step 7. Glyceraldehyde-3-phosphate dehydrogenase (NAD(P)) (phosphorylating)
Equation: 1,3-Bisphospho-D-glycerate + NAD(P)H -> D-glyceraldehyde-3-phosphate + NAD(P)+ + Pi
Takes place in: plastid stroma
Catalyst: GAPA, glyceraldehyde-3-phosphate dehydrogenase (phosphorylating, [NAD(P)+] ) activity (EC 1.2.1.59)
Where:
  NAD(P)H = any of NADH, NADPH
  NAD(P)+ = any of NAD+, NADP+
Follows, from another pathway: 1,3-bisphospho-D-glycerate + ADP <=> 3-phosphoglycerate + ATP [cytosol] (in Cytosolic glycolysis)
Next: step 2, step 8, step 9, step 11

Step 8. D-glyceraldehyde 3-phosphate <=> dihydroxyacetone phosphate
Equation: D-glyceraldehyde-3-phosphate -> DHAP
Takes place in: plastid stroma
Catalyst: Triosephosphate isomerase, triose-phosphate isomerase activity (EC 5.3.1.1)
Where:
  DHAP = glycerone phosphate(2-)
  Triosephosphate isomerase = any of Homologues of triosephosphate isomerase (LOC_OS09G36450.1), Homologues of Triosephosphate isomerase (LOC_Os01g62420)
  Homologues of triosephosphate isomerase (LOC_OS09G36450.1) = any of TPIP1_0, TPIP1_1
  Homologues of Triosephosphate isomerase (LOC_Os01g62420) = any of CTIMC_0, CTIMC_1
Follows, from another pathway: Fructose 1,6-bisphosphate <=> dihydroxyacetone phosphate + glyceraldehyde 3-phosphate [cytosol] (in Cytosolic glycolysis)
Next: step 9

Step 9. Fructose 1,6-bisphosphate <=> dihydroxyacetone phosphate + glyceraldehyde 3-phosphate
Equation: DHAP + D-glyceraldehyde-3-phosphate -> D-Fructose 1,6-bisphosphate
Takes place in: plastid stroma
Catalyst: fructose-bisphospate aldolase, fructose-bisphosphate aldolase activity (EC 4.1.2.13)
Where:
  D-Fructose 1,6-bisphosphate = beta-D-fructofuranose 1,6-bisphosphate(4-)
  fructose-bisphospate aldolase = any of LOC109223953, FBA3, ALF1, Homologues of fructose-bisphospate aldolase (LOC_OS01G67860.1)
  Homologues of fructose-bisphospate aldolase (LOC_OS01G67860.1) = any of FBA_0, FBA_1
Follows, from another pathway: D-glyceraldehyde 3-phosphate + NAD+ + orthophosphate <=> 1,3-bisphospho-D-glycerate + NADH + H+ [cytosol] (in Cytosolic glycolysis)
Next: step 10

Step 10. Fructose-bisphosphatase
Equation: D-Fructose 1,6-bisphosphate + H2O -> Fru(6)P + Pi
Takes place in: plastid stroma
Catalyst: fructose-1,6-bisphosphatase, fructose 1,6-bisphosphate 1-phosphatase activity (EC 3.1.3.11)
Where:
  Fru(6)P = D-fructofuranose 6-phosphate(2-)
  fructose-1,6-bisphosphatase = any of FBP_1, LOC109242576
Follows, from another pathway: Fructose 1,6-bisphosphate <=> dihydroxyacetone phosphate + glyceraldehyde 3-phosphate [cytosol] (in Cytosolic glycolysis)
Next: step 11

Step 11. Transketolase
Equation: Fru(6)P + D-glyceraldehyde-3-phosphate -> D-xylulose-5-phosphate + D-erythrose-4-phosphate
Takes place in: plastid stroma
Catalyst: Homologues of transketolase (LOC_OS06G04270.1), transketolase activity (EC 2.2.1.1)
Next: step 12

Step 12. ribulose phosphate 3-epimerase
Equation: D-xylulose-5-phosphate -> D-ribulose-5-phosphate
Takes place in: plastid stroma
Catalyst: ribulose-phosphate 3-epimerase, D-ribulose-phosphate 3-epimerase activity (EC 5.1.3.1)
Where:
  ribulose-phosphate 3-epimerase = any of LOC109235345, RPE
Next: step 4

Genes (37): A4A49_23758, A4A49_36775, ALF1, CTIMC_0, CTIMC_1, FBA3, FBA_0, FBA_1, FBP_1, GAPA, KPPR, LOC109215754, LOC109219218, LOC109223953, LOC109228789, LOC109232920, LOC109235345, LOC109236975, LOC109242576, PGKH_1, PGKY_3, PGKY_6, RBS2_0, RBS2_1, RBS2_2, RBS2_3, RPE, RPI2_1, RPI3, RPI4, S17P_0, S17P_1, TKTC_0, TKTC_1, TPIP1_0, TPIP1_1, rbcS